Organism: Marilutibacter alkalisoli. Proteins placed by automatic annotation (unreviewed entries).

Member: thymidylate synthase (EC 2.1.1.45). Genes: thyA (FKV23_12390, A0A514BUT9)
  dUMP + (6R)-5,10-methylene-5,6,7,8-tetrahydrofolate = 7,8-dihydrofolate + dTMP [RHEA:12104]

Pathway: dTTP biosynthesis (pyrimidine metabolism) in Marilutibacter alkalisoli.
